Protein biosynthesis > ribosome biogenesis > small ribosomal subunit (SSU) > SSU proteome > component RPS15a
Populus trichocarpa, MapMan bin assignment (PLAZA 5.0)

Identifier: 17.1.3.1.17
Parent bin: Protein biosynthesis > ribosome biogenesis > small ribosomal subunit (SSU) > SSU proteome

Genes assigned to this bin (6):
- LOC7454867 (40S ribosomal protein S15a-5)
- LOC7479224 (40S ribosomal protein S15a-1)
- LOC7454868 (40S ribosomal protein S15a-5)
- LOC7458595 (40S ribosomal protein S15a-1)
- LOC18094398 (40S ribosomal protein S15a-1)
- LOC7457926 (40S ribosomal protein S15a)
